Pathway: mRNA surveillance pathway - Tetraodon nigroviridis (spotted green pufferfish)
KEGG pathway tng03015
Organism: Tetraodon nigroviridis (spotted green pufferfish) (Eukaryotes > Animals > Fishes > other Teleostei)
Derived from the reference map by orthology, which does not show that the pathway is active here.
Only part of this genome's gene assignments is listed here.
Class: Genetic Information Processing > Translation

## Interactions and regulation (reference wiring, genes placed by orthology)
  Key: -> activation, -| inhibition, => induced expression, =| repressed expression, --- binding, -+- dissociation, ..> indirect effect, -/- lost interaction, ... state change.
  GSTEN00024606G001 [CLP1] --- GSTEN00006687G001 [PCF11]
  the complex of GSTEN00006769G001 [FIP1L1] + GSTEN00003449G001 [CPSF3] + GSTEN00037143G001 [CPSF4] --- the complex of GSTEN00021602G001 [PPP1C] group (GSTEN00021602G001 [PPP1C], GSTEN00027785G001 [PPP1C], GSTEN00031983G001 [PPP1C], GSTEN00035052G001 [PPP1C]) + GSTEN00027347G001 [SSU72]
  GSTEN00033148G001 [SYMPK] --- GSTEN00012856G001 [CSTF1]
  the complex of GSTEN00019303G001 [UPF1]/GSTEN00020924G001 [UPF1] + GSTEN00027897G001 [UPF3]/GSTEN00029313G001 [UPF3] --- GSTEN00019341G001 [ERF3]
  GSTEN00019341G001 [ERF3] --- GSTEN00017378G001 [PABPC]
  GSTEN00026506G001 [SMG1] --- GSTEN00004657G001 [PPP2C] group (GSTEN00004657G001 [PPP2C], GSTEN00029892G001 [PPP2C], GSTEN00034910G001 [PPP2C], GSTEN00005281G001 [PPP2R1], GSTEN00009388G001 [PPP2R2], GSTEN00024586G001 [PPP2R2], GSTEN00024949G001 [PPP2R2], GSTEN00031664G001 [PPP2R2], GSTEN00033040G001 [PPP2R2], GSTEN00012723G001 [PPP2R3], GSTEN00020321G001 [PPP2R5], GSTEN00020721G001 [PPP2R5], GSTEN00023286G001 [PPP2R5], GSTEN00025024G001 [PPP2R5], GSTEN00025867G001 [PPP2R5], GSTEN00032114G001 [PPP2R5])
  GSTEN00026506G001 [SMG1] -> GSTEN00019303G001 [UPF1]/GSTEN00020924G001 [UPF1] (phosphorylation, binding/association)

## Genes
  GSTEN00033691G001: unnamed protein product [K00565; EC 2.1.1.56]
  GSTEN00019341G001: unnamed protein product [K03267]
  GSTEN00005281G001: unnamed protein product [K03456]
  GSTEN00009388G001: unnamed protein product [K04354]
  GSTEN00024586G001: unnamed protein product [K04354]
  GSTEN00024949G001: unnamed protein product [K04354]
  GSTEN00031664G001: unnamed protein product [K04354]
  GSTEN00033040G001: unnamed protein product [K04354]
  GSTEN00004657G001: unnamed protein product [K04382; EC 3.1.3.16]
  GSTEN00029892G001: unnamed protein product [K04382; EC 3.1.3.16]
  GSTEN00034910G001: unnamed protein product [K04382; EC 3.1.3.16]
  GSTEN00033148G001: unnamed protein product [K06100]
  GSTEN00021602G001: unnamed protein product [K06269; EC 3.1.3.16]
  GSTEN00027785G001: unnamed protein product [K06269; EC 3.1.3.16]
  GSTEN00031983G001: unnamed protein product [K06269; EC 3.1.3.16]
  GSTEN00035052G001: unnamed protein product [K06269; EC 3.1.3.16]
  GSTEN00026506G001: unnamed protein product [K08873; EC 2.7.11.1]
  GSTEN00012723G001: unnamed protein product [K11583]
  GSTEN00020321G001: unnamed protein product [K11584]
  GSTEN00020721G001: unnamed protein product [K11584]
  GSTEN00023286G001: unnamed protein product [K11584]
  GSTEN00025024G001: unnamed protein product [K11584]
  GSTEN00025867G001: unnamed protein product [K11584]
  GSTEN00032114G001: unnamed protein product [K11584]
  GSTEN00013743G001: unnamed protein product [K12877]
  GSTEN00004149G001: unnamed protein product [K13025; EC 5.6.2.7]
  GSTEN00006655G001: unnamed protein product [K13098]
  GSTEN00017378G001: unnamed protein product [K13126]
  GSTEN00031373G001: unnamed protein product [K13171]
  GSTEN00030419G001: unnamed protein product [K13917; EC 2.7.7.50, 3.6.1.74]
  GSTEN00029358G001: unnamed protein product [K14285]
  GSTEN00019593G001: unnamed protein product [K14324]
  GSTEN00014231G001: unnamed protein product [K14325]
  GSTEN00018534G001: unnamed protein product [K14325]
  GSTEN00019303G001: unnamed protein product [K14326; EC 5.6.2.5, 5.6.2.3]
  GSTEN00020924G001: unnamed protein product [K14326; EC 5.6.2.5, 5.6.2.3]
  GSTEN00027897G001: unnamed protein product [K14328]
  GSTEN00029313G001: unnamed protein product [K14328]
  GSTEN00031762G001: unnamed protein product [K14376; EC 2.7.7.19]
  GSTEN00024606G001: unnamed protein product [K14399; EC 2.7.1.78]
  GSTEN00006687G001: unnamed protein product [K14400]
  GSTEN00003449G001: unnamed protein product [K14403; EC 3.1.27.-]
  GSTEN00037143G001: unnamed protein product [K14404]
  GSTEN00006769G001: unnamed protein product [K14405]
  GSTEN00012856G001: unnamed protein product [K14406]
  GSTEN00027347G001: unnamed protein product [K15544; EC 3.1.3.16]
  GSTEN00010600G001: unnamed protein product [K18655; EC 5.6.2.7]
  GSTEN00023358G001: unnamed protein product [K18655; EC 5.6.2.7]
